Glutathione metabolism in Pedobacter cryophilus

Class: Sulfur metabolism. Proteins placed by automatic annotation (unreviewed entries).

Member: glutathione gamma-glutamate hydrolase (EC 3.4.19.13); gamma-glutamyltransferase (EC 2.3.2.2). Genes: ggt (FA046_14170, A0A4V5NYN3)
  glutathione + H2O = L-cysteinylglycine + L-glutamate [RHEA:28807]
  an S-substituted glutathione + H2O = an S-substituted L-cysteinylglycine + L-glutamate [RHEA:59468]
  an N-terminal (5-L-glutamyl)-[peptide] + an alpha-amino acid = 5-L-glutamyl amino acid + an N-terminal L-alpha-aminoacyl-[peptide] [RHEA:23904]
